Organism: Bacillus yapensis. Proteins placed by automatic annotation (unreviewed entries).

Sub-pathway: N(2)-acetyl-L-ornithine from L-glutamate
Step 1 of 4: amino-acid N-acetyltransferase (EC 2.3.1.1); glutamate N-acetyltransferase (EC 2.3.1.35). Genes: argJ (EKG37_11625, A0A431W7Z6)
  L-glutamate + acetyl-CoA = N-acetyl-L-glutamate + CoA + H(+) [RHEA:24292]
  N(2)-acetyl-L-ornithine + L-glutamate = N-acetyl-L-glutamate + L-ornithine [RHEA:15349]
Step 2 of 4: acetylglutamate kinase (EC 2.7.2.8). Genes: argB (EKG37_11630, A0A3S0IFQ3)
  N-acetyl-L-glutamate + ATP = N-acetyl-L-glutamyl 5-phosphate + ADP [RHEA:14629]
Step 3 of 4: N-acetyl-gamma-glutamyl-phosphate reductase (EC 1.2.1.38). Genes: argC (EKG37_11620, A0A3S0JY56)
  N-acetyl-L-glutamate 5-semialdehyde + phosphate + NADP(+) = N-acetyl-L-glutamyl 5-phosphate + NADPH + H(+) [RHEA:21588]
Step 4 of 4: acetylornithine transaminase (EC 2.6.1.11). Genes: argD (EKG37_11635, A0A431W7P2)
  N(2)-acetyl-L-ornithine + 2-oxoglutarate = N-acetyl-L-glutamate 5-semialdehyde + L-glutamate [RHEA:18049]

Sub-pathway: carbamoyl phosphate from bicarbonate
Step 1 of 1: carbamoyl-phosphate synthase (glutamine-hydrolyzing) (EC 6.3.5.5). Genes: carA (EKG37_11640, A0A3S0KPJ1), carA (EKG37_02495, A0A431WJ18)
  hydrogencarbonate + L-glutamine + 2 ATP + H2O = carbamoyl phosphate + L-glutamate + 2 ADP + phosphate + 2 H(+) [RHEA:18633]
  L-glutamine + H2O = L-glutamate + NH4(+) [RHEA:15889]
Step 1 of 1: carbamoyl-phosphate synthase (glutamine-hydrolyzing) (EC 6.3.5.5); carbamoyl-phosphate synthase (ammonia) (EC 6.3.4.16). Genes: carB (EKG37_02500, A0A3S0KVV3), carB (EKG37_11645, A0A431W7V0)
  hydrogencarbonate + L-glutamine + 2 ATP + H2O = carbamoyl phosphate + L-glutamate + 2 ADP + phosphate + 2 H(+) [RHEA:18633]
  hydrogencarbonate + NH4(+) + 2 ATP = carbamoyl phosphate + 2 ADP + phosphate + 2 H(+) [RHEA:18029]

Sub-pathway: L-arginine from L-ornithine and carbamoyl phosphate
Step 2 of 3: argininosuccinate synthase (EC 6.3.4.5). Genes: argG (EKG37_15045, A0A3S0I859)
  L-citrulline + L-aspartate + ATP = 2-(N(omega)-L-arginino)succinate + AMP + diphosphate + H(+) [RHEA:10932]
Step 3 of 3: argininosuccinate lyase (EC 4.3.2.1). Genes: argH (EKG37_18250, A0A3S0KCZ8), argH (EKG37_15050, A0A3S0KFV4), argH (EKG37_15650, A0A3S0KL82)
  2-(N(omega)-L-arginino)succinate = fumarate + L-arginine [RHEA:24020]

Not placed at a step:
Other members. Genes: argR (EKG37_04850, A0A431WI54)

Pathway: L-arginine biosynthesis (amino-acid biosynthesis) in Bacillus yapensis.
